fatty acid salvage in Penicillium carneum
Subsystem of Pcarneum (Penicillium-GEMs), a genome-scale metabolic model of Penicillium carneum. It holds 5 reactions and 9 genes.
The model file names no subsystems; reactions are grouped by the subsystem or pathway that their identifiers have in BiGG, VMH, KEGG or MetaCyc, so a group may be only a fragment of its pathway.

- decanoate + CoA + ATP -> decanoyl-CoA + diphosphate + AMP in the CCO-CYTOSOL. no name ENZRXN-20733, encoded by PcarLCP05634S0261-2g05347 or PcarLCP05634S0261-2g05348 or PcarLCP05634S1108-1g10918.
- decanoyl-CoA + an oxidized electron-transfer flavoprotein + H+ -> trans-dec-2-enoyl-CoA + a reduced electron-transfer flavoprotein in the CCO-CYTOSOL. no name ENZRXN-21369, encoded by PcarLCP05634S0195-4g04442.
- trans-dec-2-enoyl-CoA + H2O -> (S)-3-hydroxydecanoyl-CoA in the CCO-CYTOSOL. no name ENZRXN-20736, encoded by PcarLCP05634S0041-2g01398 or PcarLCP05634S0137-4g03510.
- (S)-3-hydroxydecanoyl-CoA + NAD+ -> NADH + 3-oxodecanoyl-CoA + H+ in the CCO-CYTOSOL. no name ENZRXN-20737, encoded by PcarLCP05634S0481-3g07627.
- CoA + 3-oxodecanoyl-CoA -> acetyl-CoA + octanoyl-CoA in the CCO-CYTOSOL. no name ENZRXN-20738, encoded by PcarLCP05634S0033-8g01143 or PcarLCP05634S0116-2g03128.